Clusters of the STRING functional association network
Organism: Oryza meridionalis

Mixed, incl. LysM domain receptor kinase CERK1/LYK3-like, and Circadian regulation of translation: A0A0E0CW65, A0A0E0D1I7, A0A0E0E067, A0A0E0ED76, A0A0E0EF12
Mixed, incl. NAC domain-containing protein SOG1-like, and Non-membrane spanning protein tyrosine kinase activity: A0A0E0CT96, A0A0E0D308, A0A0E0DDT8, A0A0E0DUX2, A0A0E0EV31, A0A0E0F934
Mixed, incl. TAZ zinc finger, and Domain of unknown function DUF569: A0A0E0CB67, A0A0E0CB68, A0A0E0CBV6, A0A0E0CG34, A0A0E0DTB2, A0A0E0E8B0
Mixed, incl. NAC domain-containing protein SOG1-like, and Protein DMP: A0A0E0BWQ9, A0A0E0D3U5, A0A0E0D844, A0A0E0DIT5, A0A0E0F6S9
MAP kinase activity, and Protein kinase binding: A0A0E0C6L6, A0A0E0C6L8, A0A0E0CFL5, A0A0E0E1W5, A0A0E0E5X4
Mixed, incl. Negative cofactor 2 complex, and RPM1-interacting protein 4/NOI4: A0A0E0C2B2, A0A0E0CZZ6, A0A0E0DIJ1, A0A0E0E275, A0A0E0E835
Mixed, incl. CoA pyrophosphatase activity, and Class III homeodomain-leucine zipper family: A0A0E0CVH5, A0A0E0D6M2, A0A0E0DNC2, A0A0E0EX37, A0A0E0F9V5, A0A0E0FAW6
Mixed, incl. EPIDERMAL PATTERNING FACTOR-like protein, and Plantacyanin: A0A0E0C2H2, A0A0E0C9L6, A0A0E0CBU1, A0A0E0CFG7, A0A0E0CR17, A0A0E0CVJ3, A0A0E0D461, A0A0E0D7L8, A0A0E0DI74, A0A0E0DZ72, A0A0E0EWI2
Mixed, incl. Plantacyanin, and EPIDERMAL PATTERNING FACTOR-like protein: A0A0E0CBU1, A0A0E0CR17, A0A0E0CVJ3, A0A0E0DI74, A0A0E0DZ72, A0A0E0EWI2
Mixed, incl. EPIDERMAL PATTERNING FACTOR-like protein, and Protein of unknown function (DUF1218): A0A0E0C2H2, A0A0E0C9L6, A0A0E0CFG7, A0A0E0D461, A0A0E0D7L8
Mixed, incl. Negative cofactor 2 complex, and Acetyltransferase (GNAT) family: A0A0E0C598, A0A0E0C9H2, A0A0E0CBX7, A0A0E0CGP5, A0A0E0CHA9, A0A0E0CQW5, A0A0E0DRT7, A0A0E0E5Z7, A0A0E0E706, A0A0E0FDC6
Mixed, incl. Negative cofactor 2 complex, and RPM1-interacting protein 4/NOI4: A0A0E0C598, A0A0E0CBX7, A0A0E0CQW5, A0A0E0E5Z7, A0A0E0FDC6
Mixed, incl. F-box protein AUF1-like, and Protein of unknown function (DUF1677): A0A0E0D482, A0A0E0DTR1, A0A0E0EEA0, A0A0E0EQZ8, A0A0E0ET26
Mostly uncharacterized, incl. Fasciclin domain, and Allene oxide cyclase superfamily: A0A0E0BZX2, A0A0E0C182, A0A0E0CCE5, A0A0E0CQH4, A0A0E0CU53, A0A0E0CVQ0, A0A0E0CZX2, A0A0E0D557, A0A0E0DAC1, A0A0E0DDR8, A0A0E0DHM7, A0A0E0DHP9, A0A0E0DJR5, A0A0E0DWJ6, A0A0E0DX33, A0A0E0DYC9, A0A0E0E4G9, A0A0E0E4N0, A0A0E0E5Z8, A0A0E0EH78, A0A0E0EPV0, A0A0E0F9E0, A0A0E0FDI4
Mixed, incl. Plastid intermembrane space, and Senescence regulator: A0A0E0BZX2, A0A0E0CCE5, A0A0E0D557, A0A0E0DAC1, A0A0E0DHP9, A0A0E0DX33, A0A0E0E5Z8, A0A0E0F9E0
Mostly uncharacterized, incl. Fasciclin domain, and Allene oxide cyclase superfamily: A0A0E0C182, A0A0E0CQH4, A0A0E0CU53, A0A0E0CVQ0, A0A0E0CZX2, A0A0E0DDR8, A0A0E0DHM7, A0A0E0DJR5, A0A0E0DYC9, A0A0E0E4N0, A0A0E0FDI4
Mixed, incl. Fasciclin domain, and Protein of unknown function (DUF1677): A0A0E0CU53, A0A0E0CZX2, A0A0E0DYC9, A0A0E0E4N0, A0A0E0FDI4
Protein of unknown function DUF868, plant, and Auxin responsive protein: A0A0E0CL12, A0A0E0DKY7, A0A0E0E819, A0A0E0ECS6, A0A0E0FEJ5
Mixed, incl. Wound-induced protein WI12, and Haloacid dehalogenase-like hydrolase: A0A0E0CZA8, A0A0E0DG60, A0A0E0DT74, A0A0E0DTL0, A0A0E0EXT5, A0A0E0F223
Mostly uncharacterized, incl. GPI-anchored protein LORELEI-like, and Root cap development: A0A0E0BZX9, A0A0E0C5K3, A0A0E0CK05, A0A0E0CLK6, A0A0E0CPB7, A0A0E0CQR8, A0A0E0CQT9, A0A0E0CQX0, A0A0E0CY97, A0A0E0D048, A0A0E0DEB7, A0A0E0DEY0, A0A0E0DGT9, A0A0E0DJJ9, A0A0E0DZM4, A0A0E0DZX9, A0A0E0E2I6, A0A0E0E322, A0A0E0E8K7, A0A0E0ECS7, A0A0E0EIF7, A0A0E0ELJ6, A0A0E0ENQ2, A0A0E0EQ79, A0A0E0EQH6
Mostly uncharacterized, incl. Root cap development, and F-box only protein 31/39: A0A0E0C5K3, A0A0E0CQR8, A0A0E0CQT9, A0A0E0D048, A0A0E0DEB7, A0A0E0DGT9, A0A0E0DJJ9, A0A0E0DZM4, A0A0E0E2I6, A0A0E0E322, A0A0E0E8K7, A0A0E0ECS7, A0A0E0EIF7, A0A0E0ENQ2
Mixed, incl. Root cap development, and Pentatricopeptide repeat-containing protein EMB1417-like: A0A0E0CQT9, A0A0E0D048, A0A0E0E2I6, A0A0E0ECS7, A0A0E0EIF7, A0A0E0ENQ2
Mixed, incl. AIR12, DOMON domain, and PADRE domain: A0A0E0CQR8, A0A0E0DGT9, A0A0E0DJJ9, A0A0E0DZM4, A0A0E0E8K7
Mostly uncharacterized, incl. Uncharacterized membrane protein At3g27390-like, and AWPM-19-like family: A0A0E0BZX9, A0A0E0CK05, A0A0E0CLK6, A0A0E0CPB7, A0A0E0CQX0, A0A0E0CY97, A0A0E0DEY0, A0A0E0DZX9, A0A0E0ELJ6, A0A0E0EQ79, A0A0E0EQH6
Mixed, incl. Uncharacterized membrane protein At3g27390-like, and AWPM-19-like family: A0A0E0BZX9, A0A0E0CPB7, A0A0E0CQX0, A0A0E0DEY0, A0A0E0ELJ6
Mixed, incl. F-box protein AUF1-like, and E3 ubiquitin-protein ligase BOI-like: A0A0E0C1U2, A0A0E0C9C9, A0A0E0C9G4, A0A0E0CLC1, A0A0E0CSE5, A0A0E0CWK9, A0A0E0CZE4, A0A0E0D3J2, A0A0E0D4S5, A0A0E0D9C9, A0A0E0DL98, A0A0E0DTA6, A0A0E0DTC6, A0A0E0DUX7, A0A0E0DZ00, A0A0E0E6Z0, A0A0E0E705, A0A0E0E969, A0A0E0ETM9, A0A0E0F6C5
Mixed, incl. F-box protein AUF1-like, and E3 ubiquitin-protein ligase BOI-like: A0A0E0C1U2, A0A0E0C9C9, A0A0E0C9G4, A0A0E0CLC1, A0A0E0CWK9, A0A0E0CZE4, A0A0E0D4S5, A0A0E0DL98, A0A0E0DTA6, A0A0E0DTC6, A0A0E0DUX7, A0A0E0E6Z0, A0A0E0E705, A0A0E0E969, A0A0E0F6C5
Mixed, incl. F-box protein AUF1-like, and E3 ubiquitin-protein ligase BOI-like: A0A0E0C9C9, A0A0E0CLC1, A0A0E0D4S5, A0A0E0DL98, A0A0E0DTA6, A0A0E0DTC6, A0A0E0E6Z0, A0A0E0E705, A0A0E0E969, A0A0E0F6C5
Mixed, incl. F-box protein AUF1-like, and E3 ubiquitin-protein ligase BOI-like: A0A0E0CLC1, A0A0E0D4S5, A0A0E0DL98, A0A0E0DTC6, A0A0E0E705
Mixed, incl. F-box protein AUF1-like, and E3 ubiquitin-protein ligase BOI-like: A0A0E0C9C9, A0A0E0DTA6, A0A0E0E6Z0, A0A0E0E969, A0A0E0F6C5
Mixed, incl. Protein EXORDIUM-like, and Protein of unknown function, DUF538: A0A0E0CSE5, A0A0E0D3J2, A0A0E0D9C9, A0A0E0DZ00, A0A0E0ETM9
Mixed, incl. Protein MIZU-KUSSEI 1-like, plant, and DNA-binding domain: A0A0E0C1R4, A0A0E0CGS1, A0A0E0CJL1, A0A0E0DBF1, A0A0E0DIE7, A0A0E0DIX6, A0A0E0DP97, A0A0E0DPY7, A0A0E0E6D3, A0A0E0EC97, A0A0E0EED6, A0A0E0EIH9, A0A0E0F9Q5, A0A0E0FC59
Mixed, incl. Protein LAX PANICLE 2-like, and FCS-Like Zinc finger 1/2/3: A0A0E0CJL1, A0A0E0DIE7, A0A0E0DIX6, A0A0E0E6D3, A0A0E0FC59
MAP kinase kinase kinase activity, and Signal transduction by L1: A0A0E0C5B9, A0A0E0CLY2, A0A0E0CPI6, A0A0E0CQ44, A0A0E0CXD5, A0A0E0DD40, A0A0E0DEK1, A0A0E0DH08, A0A0E0DQ65, A0A0E0DW46, A0A0E0DY83, A0A0E0ELK5, A0A0E0EV90, A0A0E0F3E1
Mixed, incl. DNA-binding domain, and The MEINOX region is comprised of two domains, KNOX1 and KNOX2. KNOX1 plays a role in suppressing target gene expression. KNOX2, essential for function, is thought to be necessary for homo-dimerisation PUBMED:11549765.: A0A0E0CGS1, A0A0E0DBF1, A0A0E0DPY7, A0A0E0EC97, A0A0E0EED6, A0A0E0EIH9
Signal transduction by L1, and MAP kinase kinase kinase activity: A0A0E0CLY2, A0A0E0CXD5, A0A0E0DD40, A0A0E0DQ65, A0A0E0DY83, A0A0E0ELK5, A0A0E0EV90, A0A0E0F3E1
Mixed, incl. Gastrulation, and Protein EXORDIUM-like: A0A0E0C3N2, A0A0E0CRQ3, A0A0E0CRQ4, A0A0E0D9C3, A0A0E0DII1, A0A0E0E1G9, A0A0E0ED86
Mixed, incl. Wound-induced protein WI12, and Protein of unknown function (DUF1218): A0A0E0C560, A0A0E0CP21, A0A0E0DKJ8, A0A0E0DQ64, A0A0E0DSN9, A0A0E0E3I4
Mostly uncharacterized, incl. Protein EXORDIUM-like, and Mismatch repair (MMR) directed by MSH2:MSH3 (MutSbeta): A0A0E0BXB2, A0A0E0C5B0, A0A0E0CA53, A0A0E0CCD4, A0A0E0CDG6, A0A0E0CU41, A0A0E0CUJ0, A0A0E0CVG7, A0A0E0D244, A0A0E0D425, A0A0E0DSA3, A0A0E0DVC5, A0A0E0E0Q1, A0A0E0E1M7, A0A0E0E6Y9, A0A0E0EH51, A0A0E0EPW2, A0A0E0ETZ9, A0A0E0EVV0, A0A0E0EXZ7, A0A0E0EYX0, A0A0E0F0P0, A0A0E0FB84, A0A0E0FC46
Mostly uncharacterized, incl. Protein EXORDIUM-like, and CASP-like protein 5: A0A0E0BXB2, A0A0E0CA53, A0A0E0CCD4, A0A0E0CU41, A0A0E0CVG7, A0A0E0D244, A0A0E0DVC5, A0A0E0E0Q1, A0A0E0E1M7, A0A0E0E6Y9, A0A0E0EH51, A0A0E0EPW2, A0A0E0ETZ9, A0A0E0EVV0, A0A0E0EXZ7, A0A0E0FB84, A0A0E0FC46
